One subsystem of Gut microbiome atlas model msp_1326, a genome-scale metabolic model of unclassified Mitsuokella (metagenomic species pangenome msp_1326): 15 reactions.
The model file names no subsystems; reactions are grouped by the subsystem or pathway that their identifiers have in BiGG, VMH, KEGG or MetaCyc, so a group may be only a fragment of its pathway.

1. 2-Dehydro-3-deoxy-D-octonate-8-phosphate, EC 2.5.1.55, 4.1.2.16
   H2O + Phosphoenolpyruvate + D-Arabinose5-phosphate → Phosphate + H+ + 3-Deoxy-D-manno-octulosonate8-phosphate  (cytosol)

2. 3-Deoxy-D-manno-octulosonate-8-phosphate 8-phosphohydrolase, EC 3.1.3.45
   H2O + 3-Deoxy-D-manno-octulosonate8-phosphate → Phosphate + H+ + KDO  (cytosol)

3. CTP:3-deoxy-D-manno-octulosonate cytidylyltransferase, EC 2.7.7.38
   CTP + KDO → PPi + CMP-KDO  (cytosol)

4. 3-deoxy-D-manno-octulosonic acid transferase, EC 2.-.-.-
   CMP-KDO + Lipid IV(A) ⇌ CMP + KDO-lipid IV(A)  (cytosol)

5. 3-deoxy-D-manno-octulosonic acid transferase, EC 2.-.-.-
   CMP-KDO + KDO-lipid IV(A) ⇌ CMP + kdo2-lipid iva  (cytosol)

6. Endotoxin Synthesis (lauroyl transferase), EC 2.3.1.-
   kdo2-lipid iva + Dodecanoyl-ACP → Lauroyl-KDO2-lipid IV(A) + ACP  (cytosol)

7. D-glycero-D-manno-hepose 1-phosphate adenyltransferase, EC 2.7.-.-, 2.7.7.-
   ATP + D-Glycero-D-manno-heptose1-phosphate ⇌ PPi + ADP-D-glycero-D-manno-heptose  (cytosol)

8. ADP-D-glycero-D-manno-heptose 6-epimerase, EC 5.1.3.20
   ADP-D-glycero-D-manno-heptose ⇌ ADP-L-glycero-D-manno-heptose  (cytosol)

9. sedoheptulose 7-phosphate isomerase, EC 5.-.-.-
   Sedoheptulose7-phosphate ⇌ D-Glycero-D-manno-heptose7-phosphate  (cytosol)

10. D-glycero-D-manno-heptose 7-phosphate kinase, EC 2.7.-.-, 2.7.1.-
   ATP + D-Glycero-D-manno-heptose7-phosphate → ADP + D-Glycero-D-manno-heptose1-7-bisphosphate  (cytosol)

11. (R)-3-Hydroxytetradecanoly-[acyl-carrier-protein]:UDP-N-acetyl-, EC 2.3.1.129
   UDP-N-acetylglucosamine + HMA → UDP-3-O-(beta-hydroxymyristoyl)-N-acetylglucosamine + ACP  (cytosol)

12. UDP-3-O-acetylglucosamine deacetylase, EC 3.5.1.-
   H2O + UDP-3-O-(beta-hydroxymyristoyl)-N-acetylglucosamine → Acetate + UDP-3-O-(beta-hydroxymyristoyl)-D-glucosamine  (cytosol)

13. UDP-3-O-(3-hydroxymyristoyl)glucosamine acyltransferase, EC 2.3.1.-
   UDP-3-O-(beta-hydroxymyristoyl)-D-glucosamine + HMA → H+ + UDP-2,3-bis(3-hydroxytetradecanoyl)glucosamine + ACP  (cytosol)

14. UDP-2,3-bis(3-hydroxytetradecanoyl)-beta-D-glucosamine:2,3-bis-(3-, EC 2.4.1.182
   UDP-2,3-bis(3-hydroxytetradecanoyl)glucosamine + Lipid X ⇌ UDP + Lipid A disaccharide  (cytosol)

15. ATP:2,3,2',3'-tetrakis(3-hydroxytetradecanoyl)-D-glucosaminyl-beta-, EC 2.7.1.130
   ATP + Lipid A disaccharide → ADP + Lipid IV(A)  (cytosol)

Subsystem: Lipopolysaccharide biosynthesis